Organism: Mycolicibacterium doricum. Proteins placed by automatic annotation (unreviewed entries).

Sub-pathway: menaquinol from 1,4-dihydroxy-2-naphthoate
Step 1 of 2: 1,4-dihydroxy-2-naphthoate polyprenyltransferase (EC 2.5.1.74). Genes: menA (AWC01_15170, A0A1X1T115)
  an all-trans-polyprenyl diphosphate + 1,4-dihydroxy-2-naphthoate + H(+) = a 2-demethylmenaquinol + CO2 + diphosphate [RHEA:26478]
Step 2 of 2: demethylmenaquinone methyltransferase (EC 2.1.1.163). Genes: menG (AWC01_15020, A0A1X1T171)
  a 2-demethylmenaquinol + S-adenosyl-L-methionine = a menaquinol + S-adenosyl-L-homocysteine + H(+) [RHEA:42640]

Not placed at a step:
Member: o-succinylbenzoate synthase (EC 4.2.1.113). Genes: menC (AWC01_15055, A0A1X1T1A6)
  (1R,6R)-6-hydroxy-2-succinyl-cyclohexa-2,4-diene-1-carboxylate = 2-succinylbenzoate + H2O [RHEA:10196]
Member: 2-succinyl-5-enolpyruvyl-6-hydroxy-3-cyclohexene-1-carboxylic-acid synthase (EC 2.2.1.9). Genes: menD (AWC01_15045, A0A1X1T145)
  isochorismate + 2-oxoglutarate + H(+) = 5-enolpyruvoyl-6-hydroxy-2-succinyl-cyclohex-3-ene-1-carboxylate + CO2 [RHEA:25593]
Member: 1,4-dihydroxy-2-naphthoyl-CoA synthase (EC 4.1.3.36). Genes: menB (AWC01_15065, A0A1X1T129), menB (AWC01_10030, A0A1X1T8G5)
  2-succinylbenzoyl-CoA + H(+) = 1,4-dihydroxy-2-naphthoyl-CoA + H2O [RHEA:26562]

Pathway: menaquinone biosynthesis (quinol/quinone metabolism) in Mycolicibacterium doricum.
